L-valine biosynthesis in Linderina pennispora

Class: Amino-acid biosynthesis. Proteins placed by automatic annotation (unreviewed entries).

Sub-pathway: L-valine from pyruvate
Step 1 of 4: acetolactate synthase (EC 2.2.1.6). Genes: DL89DRAFT_291355 (A0A1Y1WG54)
  2 pyruvate + H(+) = (2S)-2-acetolactate + CO2 [RHEA:25249]
Step 2 of 4: ketol-acid reductoisomerase (NADP(+)) (EC 1.1.1.86); ketol-acid reductoisomerase [NAD(P)(+)] (EC 1.1.1.383). Genes: DL89DRAFT_244506 (A0A1Y1WF58)
  (2R)-2,3-dihydroxy-3-methylbutanoate + NADP(+) = (2S)-2-acetolactate + NADPH + H(+) [RHEA:22068]
  (2R,3R)-2,3-dihydroxy-3-methylpentanoate + NADP(+) = (S)-2-ethyl-2-hydroxy-3-oxobutanoate + NADPH + H(+) [RHEA:13493]
Step 3 of 4: dihydroxy-acid dehydratase (EC 4.2.1.9). Genes: DL89DRAFT_289738 (A0A1Y1WKN3)
  (2R,3R)-2,3-dihydroxy-3-methylpentanoate = (S)-3-methyl-2-oxopentanoate + H2O [RHEA:27694]
  (2R)-2,3-dihydroxy-3-methylbutanoate = 3-methyl-2-oxobutanoate + H2O [RHEA:24809]

Not placed at a step:
Other members. Genes: DL89DRAFT_274272 (A0A1Y1WFE7), DL89DRAFT_208917 (A0A1Y1WFW9)
